Plant cellulose biosynthesis in Gossypium armourianum

Class: Glycan metabolism. Proteins placed by automatic annotation (unreviewed entries).

Member: cellulose synthase (UDP-forming) (EC 2.4.1.12). Genes: Goarm_020225 (A0A7J9IMY6), Goarm_021260 (A0A7J9IRU1), Goarm_010804 (A0A7J9IWE0), Goarm_011558 (A0A7J9IXY9), Goarm_008827 (A0A7J9JR40), Goarm_009456 (A0A7J9JT09), Goarm_005036 (A0A7J9JYW6), Goarm_002846 (A0A7J9K1R6), Goarm_001212 (A0A7J9KC96)
  [(1->4)-beta-D-glucosyl](n) + UDP-alpha-D-glucose = [(1->4)-beta-D-glucosyl](n+1) + UDP + H(+) [RHEA:19929]
